Organism: Oryza alta
Source: MapMan bin assignment (PLAZA 5.0)

Genes assigned to this bin (4):
GWHGAZTO046630, GWHGAZTO046632, GWHGAZTO093482, GWHGAZTO093485

MapMan bin: Chromatin organisation > post-translational histone modification > histone lysine methylation > class-I histone methyltransferase activities > PRC2 histone methylation complex > VRN/FIS/EMF core subcomplexes > component FIE
Identifier: 12.3.3.2.1.1.2
Parent bin: Chromatin organisation > post-translational histone modification > histone lysine methylation > class-I histone methyltransferase activities > PRC2 histone methylation complex > VRN/FIS/EMF core subcomplexes
